Organism: Selaginella moellendorffii
Source: MapMan bin assignment (PLAZA 5.0)

Genes assigned to this bin (1):
- SMO117G0025

MapMan bin: Protein biosynthesis > ribosome biogenesis > large ribosomal subunit (LSU) > LSU proteome > component RPL21
Identifier: 17.1.2.1.21
Parent bin: Protein biosynthesis > ribosome biogenesis > large ribosomal subunit (LSU) > LSU proteome
